Organism: Aspergillus piperis CBS 112811. Proteins placed by automatic annotation (unreviewed entries).

Sub-pathway: (4-hydroxyphenyl)pyruvate from prephenate (NADP(+) route)
Step 1 of 1: prephenate dehydrogenase (NADP(+)) (EC 1.3.1.13). Genes: BO85DRAFT_368008 (A0A8G1R7G0)
  prephenate + NADP(+) = 3-(4-hydroxyphenyl)pyruvate + CO2 + NADPH [RHEA:21640]

Pathway: L-tyrosine biosynthesis (amino-acid biosynthesis) in Aspergillus piperis CBS 112811.
